Organism: Marilutibacter maris. Proteins placed by automatic annotation (unreviewed entries).

Member. Genes: C9I47_2852 (A0A2U9TAA7)
  apo-[aryl-carrier protein] + CoA = holo-[aryl-carrier protein] + adenosine 3',5'-bisphosphate + H(+) [RHEA:48404]
  apo-[peptidyl-carrier protein] + CoA = holo-[peptidyl-carrier protein] + adenosine 3',5'-bisphosphate + H(+) [RHEA:46228]

Pathway: enterobactin biosynthesis (siderophore biosynthesis) in Marilutibacter maris.
